Protein homeostasis > ubiquitin-proteasome system > ubiquitin-fold protein deconjugation > SUMO deconjugation > protease (OTS)
Trochodendron aralioides, MapMan bin assignment (PLAZA 5.0)

Identifier: 19.2.3.2.3
Parent bin: Protein homeostasis > ubiquitin-proteasome system > ubiquitin-fold protein deconjugation > SUMO deconjugation

Genes assigned to this bin (1):
- TAR374G1183
